Osmoregulated periplasmic glucan (OPG) biosynthesis in Marinomonas pollencensis

Class: Glycan metabolism. Proteins placed by automatic annotation (unreviewed entries).

Other members. Genes: opgD (DFP81_1162, A0A3E0DEJ4), DFP81_104160 (A0A3E0DQX5)
